kma (Kluyveromyces_marxianus-GEM): Streptomycin biosynthesis
Organism: Kluyveromyces marxianus
3 reactions and 4 genes.

1. R00299 C3 (ATP+D-Glucose=>ADP+D-Glucose6-phosphate) (00827)
   ATP + D-glucose -> ADP + D-glucose 6-phosphate  (cytoplasm)
   Genes: GLK1_KLMA_10051
   KEGG R00299

2. R07324 C3 (D-Glucose6-phosphate<=>1D-myo-Inositol3-phosphate) (01074)
   D-glucose 6-phosphate <-> 1D-myo-inositol 3-phosphate  (cytoplasm)
   Genes: INO1_KLMA_50488
   KEGG R07324

3. R08639 C3 (D-Glucose1-phosphate<=>D-Glucose6-phosphate) (01305)
   D-glucose 1-phosphate <-> D-glucose 6-phosphate  (cytoplasm)
   Genes: PGM2_KLMA_30099 or PGM3_KLMA_80051
   KEGG R08639